Protein pupylation in Glutamicibacter mishrai

Class: Protein modification. Proteins placed by automatic annotation (unreviewed entries).

Other members. Genes: pafA (D3791_16160, A0A6H0SM33)
